FMN biosynthesis in Stackebrandtia albiflava

Class: Cofactor biosynthesis. Proteins placed by automatic annotation (unreviewed entries).

Sub-pathway: FMN from riboflavin (ATP route)
Step 1 of 1: riboflavin kinase (EC 2.7.1.26); FAD synthase (EC 2.7.7.2). Genes: LX16_0086 (A0A562VH10)
  riboflavin + ATP = FMN + ADP + H(+) [RHEA:14357]
  FMN + ATP + H(+) = FAD + diphosphate [RHEA:17237]
